Valine, leucine and isoleucine degradation - Aspergillus oryzae
KEGG pathway aor00280
Organism: Aspergillus oryzae (Eukaryotes > Fungi > Ascomycetes > Eurotiomycetes)
The steps and any description are KEGG's general ones. This genome's genes are matched to them by orthology.
Class: Metabolism > Amino acid metabolism

## Leucine degradation, leucine => acetoacetate + acetyl-CoA (module M00036, complete in this genome)
1. L-Leucine <=> 4-Methyl-2-oxopentanoate. L-Leucine + 2-Oxoglutarate <=> 4-Methyl-2-oxopentanoate + L-Glutamate (R01090, EC 2.6.1.42). Catalysed by branched-chain amino acid aminotransferase: unnamed protein product (AO090005000936), unnamed protein product (AO090011000044), unnamed protein product (AO090011000598), unnamed protein product (AO090023000123), unnamed protein product (AO090023000977).
2. 4-Methyl-2-oxopentanoate + Enzyme N6-(lipoyl)lysine => [Dihydrolipoyllysine-residue (2-methylpropanoyl)transferase] S-(3-methylbutanoyl)dihydrolipoyllysine. 4-Methyl-2-oxopentanoate + Thiamin diphosphate <=> 3-Methyl-1-hydroxybutyl-ThPP + CO2 (R07601, EC 1.2.4.4). Catalysed by 2-oxoisovalerate dehydrogenase E1 component subunit alpha: unnamed protein product (AO090001000555); 2-oxoisovalerate dehydrogenase E1 component subunit beta: unnamed protein product (AO090023000349). Then: 3-Methyl-1-hydroxybutyl-ThPP + Enzyme N6-(lipoyl)lysine <=> [Dihydrolipoyllysine-residue (2-methylpropanoyl)transferase] S-(3-methylbutanoyl)dihydrolipoyllysine + Thiamin diphosphate (R07602, EC 1.2.4.4). Catalysed by 2-oxoisovalerate dehydrogenase E1 component subunit alpha: unnamed protein product; 2-oxoisovalerate dehydrogenase E1 component subunit beta: unnamed protein product.
3. [Dihydrolipoyllysine-residue (2-methylpropanoyl)transferase] S-(3-methylbutanoyl)dihydrolipoyllysine => 3-Methylbutanoyl-CoA + Enzyme N6-(dihydrolipoyl)lysine. 3-Methylbutanoyl-CoA + Enzyme N6-(dihydrolipoyl)lysine <=> CoA + [Dihydrolipoyllysine-residue (2-methylpropanoyl)transferase] S-(3-methylbutanoyl)dihydrolipoyllysine (R04097, EC 2.3.1.168). Catalysed by 2-oxoisovalerate dehydrogenase E2 component (dihydrolipoyl transacylase): unnamed protein product (AO090003001008).
4. Enzyme N6-(dihydrolipoyl)lysine => Enzyme N6-(lipoyl)lysine. Enzyme N6-(dihydrolipoyl)lysine + NAD+ <=> Enzyme N6-(lipoyl)lysine + NADH + H+ (R07618, EC 1.8.1.4). Catalysed by dihydrolipoyl dehydrogenase: unnamed protein product (AO090011000486).
5. From the product of step 3: 3-Methylbutanoyl-CoA => 3-Methylcrotonyl-CoA. 3-Methylbutanoyl-CoA + FAD <=> 3-Methylcrotonyl-CoA + FADH2 (R04095, EC 1.3.8.4, 1.3.8.7). Catalysed by acyl-CoA dehydrogenase: unnamed protein product (AO090005000494), unnamed protein product (AO090009000596); isovaleryl-CoA dehydrogenase: unnamed protein product (AO090020000493).
6. 3-Methylcrotonyl-CoA => 3-Methylglutaconyl-CoA. ATP + 3-Methylcrotonyl-CoA + HCO3- <=> ADP + Orthophosphate + 3-Methylglutaconyl-CoA (R04138, EC 6.4.1.4). Catalysed by 3-methylcrotonyl-CoA carboxylase alpha subunit: unnamed protein product (AO090020000495); 3-methylcrotonyl-CoA carboxylase beta subunit: unnamed protein product (AO090020000492).
7. 3-Methylglutaconyl-CoA <=> (S)-3-Hydroxy-3-methylglutaryl-CoA. (S)-3-Hydroxy-3-methylglutaryl-CoA <=> 3-Methylglutaconyl-CoA + H2O (R02085, EC 4.2.1.18). Catalysed by methylglutaconyl-CoA hydratase: unnamed protein product (AO090003000703).
8. (S)-3-Hydroxy-3-methylglutaryl-CoA => Acetoacetate. (S)-3-Hydroxy-3-methylglutaryl-CoA <=> Acetyl-CoA + Acetoacetate (R01360, EC 4.1.3.4). Catalysed by hydroxymethylglutaryl-CoA lyase: unnamed protein product (AO090026000392), unnamed protein product (AO090038000541).

## Further reactions
- 3-Methyl-2-oxobutanoic acid + Thiamin diphosphate => 2-Methyl-1-hydroxypropyl-ThPP. 3-Methyl-2-oxobutanoic acid + Thiamin diphosphate <=> 2-Methyl-1-hydroxypropyl-ThPP + CO2 (R07599, EC 1.2.4.4). Catalysed by 2-oxoisovalerate dehydrogenase E1 component subunit alpha: unnamed protein product; 2-oxoisovalerate dehydrogenase E1 component subunit beta: unnamed protein product.
- 2-Methyl-1-hydroxypropyl-ThPP + Enzyme N6-(lipoyl)lysine <=> [Dihydrolipoyllysine-residue (2-methylpropanoyl)transferase] S-(2-methylpropanoyl)dihydrolipoyllysine + Thiamin diphosphate (R07600, EC 1.2.4.4). Catalysed by 2-oxoisovalerate dehydrogenase E1 component subunit alpha: unnamed protein product; 2-oxoisovalerate dehydrogenase E1 component subunit beta: unnamed protein product.
- (S)-3-Methyl-2-oxopentanoic acid + Thiamin diphosphate => 2-Methyl-1-hydroxybutyl-ThPP. (S)-3-Methyl-2-oxopentanoic acid + Thiamin diphosphate <=> 2-Methyl-1-hydroxybutyl-ThPP + CO2 (R07603, EC 1.2.4.4). Catalysed by 2-oxoisovalerate dehydrogenase E1 component subunit alpha: unnamed protein product; 2-oxoisovalerate dehydrogenase E1 component subunit beta: unnamed protein product.
- Enzyme N6-(lipoyl)lysine + 2-Methyl-1-hydroxybutyl-ThPP => [Dihydrolipoyllysine-residue (2-methylpropanoyl)transferase] S-(2-methylbutanoyl)dihydrolipoyllysine + Thiamin diphosphate. 2-Methyl-1-hydroxybutyl-ThPP + Enzyme N6-(lipoyl)lysine <=> [Dihydrolipoyllysine-residue (2-methylpropanoyl)transferase] S-(2-methylbutanoyl)dihydrolipoyllysine + Thiamin diphosphate (R07604, EC 1.2.4.4). Catalysed by 2-oxoisovalerate dehydrogenase E1 component subunit alpha: unnamed protein product; 2-oxoisovalerate dehydrogenase E1 component subunit beta: unnamed protein product.
- [Dihydrolipoyllysine-residue (2-methylpropanoyl)transferase] S-(2-methylbutanoyl)dihydrolipoyllysine => (S)-2-Methylbutanoyl-CoA + Enzyme N6-(dihydrolipoyl)lysine. (S)-2-Methylbutanoyl-CoA + Enzyme N6-(dihydrolipoyl)lysine <=> CoA + [Dihydrolipoyllysine-residue (2-methylpropanoyl)transferase] S-(2-methylbutanoyl)dihydrolipoyllysine (R03174, EC 2.3.1.168). Catalysed by 2-oxoisovalerate dehydrogenase E2 component (dihydrolipoyl transacylase): unnamed protein product.
- (S)-2-Methylbutanoyl-CoA => 2-Methylbut-2-enoyl-CoA. (S)-2-Methylbutanoyl-CoA + Acceptor <=> 2-Methylbut-2-enoyl-CoA + Reduced acceptor (R03172, EC 1.3.8.5, 1.3.8.7). Catalysed by acyl-CoA dehydrogenase: unnamed protein product; short-chain 2-methylacyl-CoA dehydrogenase: unnamed protein product (AO090005001248).
- 2-Methylbut-2-enoyl-CoA => (2S,3S)-3-Hydroxy-2-methylbutanoyl-CoA. (2S,3S)-3-Hydroxy-2-methylbutanoyl-CoA <=> 2-Methylbut-2-enoyl-CoA + H2O (R04204, EC 4.2.1.17). Catalysed by enoyl-CoA hydratase: unnamed protein product (AO090011000537).
- (2S,3S)-3-Hydroxy-2-methylbutanoyl-CoA <=> 2-Methylacetoacetyl-CoA. (2S,3S)-3-Hydroxy-2-methylbutanoyl-CoA + NAD+ <=> 2-Methylacetoacetyl-CoA + NADH + H+ (R04203, EC 1.1.1.35). Catalysed by 3-hydroxyacyl-CoA dehydrogenase: unnamed protein product (AO090009000113).
- 2-Methylacetoacetyl-CoA => Propanoyl-CoA + Acetyl-CoA. Propanoyl-CoA + Acetyl-CoA <=> CoA + 2-Methylacetoacetyl-CoA (R00927, EC 2.3.1.16). Catalysed by acetyl-CoA acyltransferase 1: unnamed protein product (AO090003001121), unnamed protein product (AO090005000090), unnamed protein product (AO090012000715), unnamed protein product (AO090026000515).
- Acetyl-CoA <=> Acetoacetyl-CoA. 2 Acetyl-CoA <=> CoA + Acetoacetyl-CoA (R00238, EC 2.3.1.16, 2.3.1.9). Catalysed by acetyl-CoA C-acetyltransferase: unnamed protein product (AO090103000012), unnamed protein product (AO090103000406); acetyl-CoA acyltransferase 1: unnamed protein product.
- Acetyl-CoA + Acetoacetyl-CoA => (S)-3-Hydroxy-3-methylglutaryl-CoA. (S)-3-Hydroxy-3-methylglutaryl-CoA + CoA <=> Acetyl-CoA + H2O + Acetoacetyl-CoA (R01978, EC 2.3.3.10). Catalysed by hydroxymethylglutaryl-CoA synthase: unnamed protein product (AO090003000611), unnamed protein product (AO090010000487).
- [Dihydrolipoyllysine-residue (2-methylpropanoyl)transferase] S-(2-methylpropanoyl)dihydrolipoyllysine => 2-Methylpropanoyl-CoA + Enzyme N6-(dihydrolipoyl)lysine. 2-Methylpropanoyl-CoA + Enzyme N6-(dihydrolipoyl)lysine <=> CoA + [Dihydrolipoyllysine-residue (2-methylpropanoyl)transferase] S-(2-methylpropanoyl)dihydrolipoyllysine (R02662, EC 2.3.1.168). Catalysed by 2-oxoisovalerate dehydrogenase E2 component (dihydrolipoyl transacylase): unnamed protein product.
- 2-Methylpropanoyl-CoA => 2-Methylprop-2-enoyl-CoA. 2-Methylpropanoyl-CoA + Acceptor <=> 2-Methylprop-2-enoyl-CoA + Reduced acceptor (R02661, EC 1.3.8.5, 1.3.8.7). Catalysed by acyl-CoA dehydrogenase: unnamed protein product; short-chain 2-methylacyl-CoA dehydrogenase: unnamed protein product.
- 2-Methylprop-2-enoyl-CoA => (S)-3-Hydroxyisobutyryl-CoA. 2-Methylprop-2-enoyl-CoA + H2O <=> (S)-3-Hydroxyisobutyryl-CoA (R04224, EC 4.2.1.17). Catalysed by enoyl-CoA hydratase: unnamed protein product.
- (S)-3-Hydroxyisobutyryl-CoA => (S)-3-Hydroxyisobutyrate. (S)-3-Hydroxyisobutyryl-CoA + H2O <=> CoA + (S)-3-Hydroxyisobutyrate (R05064, EC 3.1.2.4). Catalysed by 3-hydroxyisobutyryl-CoA hydrolase: unnamed protein product (AO090120000413).
- (S)-3-Hydroxyisobutyrate <=> (S)-Methylmalonate semialdehyde. (S)-3-Hydroxyisobutyrate + NAD+ <=> (S)-Methylmalonate semialdehyde + NADH + H+ (R05066, EC 1.1.1.31). Catalysed by 3-hydroxyisobutyrate dehydrogenase: unnamed protein product (AO090010000515); 3-hydroxyisobutyrate/3-hydroxypropionate dehydrogenase: unnamed protein product (AO090023000518).
- (S)-Methylmalonate semialdehyde => Methylmalonate. (S)-Methylmalonate semialdehyde + NAD+ + H2O <=> Methylmalonate + NADH + H+ (R03869, EC 1.2.1.3). Catalysed by aldehyde dehydrogenase (NAD+): unnamed protein product (AO090009000417), unnamed protein product (AO090023000467), unnamed protein product (AO090023000697), unnamed protein product (AO090026000741), unnamed protein product (AO090701000318).
- Methylmalonate => (R)-Methylmalonyl-CoA. Methylmalonate + CoA + ATP <=> (R)-Methylmalonyl-CoA + AMP + Diphosphate (R03383, EC 6.2.1.-). Catalysed by malonyl-CoA/methylmalonyl-CoA synthetase: unnamed protein product (AO090023000549).
- 3-Methylcrotonyl-CoA <=> 3-Hydroxyisovaleryl-CoA. 3-Hydroxyisovaleryl-CoA <=> 3-Methylcrotonyl-CoA + H2O (R04137, EC 4.2.1.17). Catalysed by enoyl-CoA hydratase: unnamed protein product.
- Acetoacetate <=> Acetoacetyl-CoA. Succinyl-CoA + Acetoacetate <=> Succinate + Acetoacetyl-CoA (R00410, EC 2.8.3.5). Catalysed by 3-oxoacid CoA-transferase: unnamed protein product (AO090003000943), unnamed protein product (AO090009000195), unnamed protein product (AO090124000071).
- Acetoacetate => Acetoacetyl-CoA. ATP + Acetoacetate + CoA <=> AMP + Diphosphate + Acetoacetyl-CoA (R01357, EC 6.2.1.16). Catalysed by acetoacetyl-CoA synthetase: unnamed protein product (AO090001000376), unnamed protein product (AO090005000672).
- L-Valine <=> 3-Methyl-2-oxobutanoic acid. L-Valine + 2-Oxoglutarate <=> 3-Methyl-2-oxobutanoic acid + L-Glutamate (R01214, EC 2.6.1.42). Catalysed by branched-chain amino acid aminotransferase: unnamed protein product.
- 2-Methyl-3-oxopropanoate => Propanoyl-CoA. 2-Methyl-3-oxopropanoate + CoA + NAD+ <=> Propanoyl-CoA + CO2 + NADH + H+ (R00922, EC 1.2.1.27). Catalysed by malonate-semialdehyde dehydrogenase (acetylating) / methylmalonate-semialdehyde dehydrogenase: unnamed protein product (AO090009000314).
- L-Isoleucine => (S)-3-Methyl-2-oxopentanoic acid. L-Isoleucine + H2O + Oxygen <=> (S)-3-Methyl-2-oxopentanoic acid + Ammonia + Hydrogen peroxide (R02197, EC 1.4.3.2). Catalysed by L-amino-acid oxidase: unnamed protein product (AO090010000640).
- L-Isoleucine <=> (S)-3-Methyl-2-oxopentanoic acid. L-Isoleucine + 2-Oxoglutarate <=> (S)-3-Methyl-2-oxopentanoic acid + L-Glutamate (R02199, EC 2.6.1.42). Catalysed by branched-chain amino acid aminotransferase: unnamed protein product.
- L-3-Aminoisobutanoate <=> (S)-Methylmalonate semialdehyde. L-3-Aminoisobutanoate + 2-Oxoglutarate <=> (S)-Methylmalonate semialdehyde + L-Glutamate (R04188, EC 2.6.1.22). Catalysed by 4-aminobutyrate aminotransferase / (S)-3-amino-2-methylpropionate transaminase: unnamed protein product (AO090701000206).

## Compounds on the reference map, across all species
Acetyl-CoA; Thiamin diphosphate; Succinyl-CoA; Propanoyl-CoA; L-Leucine; 3-Methyl-2-oxobutanoic acid; Acetoacetate; L-Valine; 4-Methyl-2-oxopentanoate; Acetoacetyl-CoA; 2-Methyl-3-oxopropanoate; (S)-3-Hydroxy-3-methylglutaryl-CoA; L-Isoleucine; 2-Methylpropanoyl-CoA; (S)-3-Methyl-2-oxopentanoic acid; (S)-Methylmalonyl-CoA; (R)-3-Amino-2-methylpropanoate; (R)-Methylmalonyl-CoA; Methylmalonate; 3-Methylbutanoyl-CoA; 3-Methylcrotonyl-CoA; 3-Methylglutaconyl-CoA; L-3-Aminoisobutanoate; 2-Methylacetoacetyl-CoA; 2-Methylbut-2-enoyl-CoA; 2-Methylprop-2-enoyl-CoA; (2S,3S)-3-Hydroxy-2-methylbutanoyl-CoA; Branched chain fatty acid; 3-Hydroxyisovaleryl-CoA; (S)-3-Hydroxyisobutyryl-CoA; (S)-3-Hydroxyisobutyrate; (S)-Methylmalonate semialdehyde; Enzyme N6-(lipoyl)lysine; Enzyme N6-(dihydrolipoyl)lysine; 3-Methyl-1-hydroxybutyl-ThPP; [Dihydrolipoyllysine-residue (2-methylpropanoyl)transferase] S-(3-methylbutanoyl)dihydrolipoyllysine; 2-Methyl-1-hydroxypropyl-ThPP; [Dihydrolipoyllysine-residue (2-methylpropanoyl)transferase] S-(2-methylpropanoyl)dihydrolipoyllysine; 2-Methyl-1-hydroxybutyl-ThPP; [Dihydrolipoyllysine-residue (2-methylpropanoyl)transferase] S-(2-methylbutanoyl)dihydrolipoyllysine; (S)-2-Methylbutanoyl-CoA; 3-Hydroxyisovalerate

## Modules complete in this genome
- Leucine degradation, leucine => acetoacetate + acetyl-CoA (M00036)

## Related pathways
- Citrate cycle (TCA cycle); Pyrimidine metabolism; Valine, leucine and isoleucine biosynthesis; Propanoate metabolism; Terpenoid backbone biosynthesis
